ABC transporters - Musca domestica (house fly)
KEGG pathway mde02010
Organism: Musca domestica (house fly) (Eukaryotes > Animals > Insects > Diptera)
Genes are placed on KEGG's reference pathway by orthology. The organism may not use every step.
Class: Environmental Information Processing > Membrane transport

The ATP-binding cassette (ABC) transporters form one of the largest known protein families, and are widespread in bacteria, archaea, and eukaryotes. They couple ATP hydrolysis to active transport of a wide variety of substrates such as ions, sugars, lipids, sterols, peptides, proteins, and drugs. The structure of a prokaryotic ABC transporter usually consists of three components; typically two integral membrane proteins each having six transmembrane segments, two peripheral proteins that bind and hydrolyze ATP, and a periplasmic (or lipoprotein) substrate-binding protein. Many of the genes for the three components form operons as in fact observed in many bacterial and archaeal genomes. On the other hand, in a typical eukaryotic ABC transporter, the membrane spanning protein and the ATP-binding protein are fused, forming a multi-domain protein with the membrane-spanning domain (MSD) and the nucleotide-binding domain (NBD).

## Genes
  Eato (101897937): retinal-specific phospholipid-transporting ATPase ABCA4 isoform X1 [K05643]
  101891270: mitochondrial potassium channel ATP-binding subunit [K05655]
  101895192: ATP-binding cassette sub-family B member 10, mitochondrial isoform X1 [K05657]
  131804381: LOW QUALITY PROTEIN: ATP-binding cassette sub-family B member 10, mitochondrial-like [K05657]
  Mdr50 (101894474): ATP-dependent translocase ABCB1 [K05658; EC 7.6.2.2]
  Mdr49 (101895168): multidrug resistance protein homolog 49 isoform X2 [K05658; EC 7.6.2.2]
  101899244: multidrug resistance protein homolog 65 [K05658; EC 7.6.2.2]
  Mdr65 (101899426): multidrug resistance protein homolog 65 [K05658; EC 7.6.2.2]
  Hmt-1 (101899501): ATP-binding cassette sub-family B member 6 [K05661]
  ABCB7 (101888322): iron-sulfur clusters transporter ABCB7, mitochondrial isoform X1 [K05662]
  MRP (101899511): multidrug resistance-associated protein 1 isoform X1 [K05665; EC 7.6.2.3]
  101888216: LOW QUALITY PROTEIN: probable multidrug resistance-associated protein lethal(2)03659 [K05673]
  rdog (101891852): ATP-binding cassette sub-family C member 4 [K05673]
  Mrp5 (101895852): probable multidrug resistance-associated protein lethal(2)03659 [K05673]
  101896289: probable multidrug resistance-associated protein lethal(2)03659 [K05673]
  101896539: probable multidrug resistance-associated protein lethal(2)03659 [K05673]
  101898975: probable multidrug resistance-associated protein lethal(2)03659 [K05673]
  101899150: probable multidrug resistance-associated protein lethal(2)03659 [K05673]
  131801368: probable multidrug resistance-associated protein lethal(2)03659 [K05673]
  131801369: probable multidrug resistance-associated protein lethal(2)03659 [K05673]
  131803902: probable multidrug resistance-associated protein lethal(2)03659 isoform X1 [K05673]
  101891863: ATP-binding cassette sub-family C member 10 [K05674]
  ABCD (101887509): ATP-binding cassette sub-family D member 1 [K05676; EC 7.6.2.4]
  101901316: ATP-binding cassette sub-family D member 3 [K05677; EC 7.6.2.4]
  131802740: ATP-binding cassette sub-family D member 3-like [K05677; EC 7.6.2.4]
  101888695: ATP-binding cassette sub-family G member 1 [K05679]
  101890462: ATP-binding cassette sub-family G member 4 isoform X1 [K05679]
  101890630: ATP-binding cassette sub-family G member 4 [K05679]
  101894584: ATP-binding cassette sub-family G member 1 [K05679]
  101894746: ATP-binding cassette sub-family G member 1 [K05679]
  101896421: ATP-binding cassette sub-family G member 1 [K05679]
  101896613: ATP-binding cassette sub-family G member 1-like isoform X1 [K05679]
  Atet (101897386): ATP-binding cassette sub-family G member 1 isoform X2 [K05679]
  101897551: ATP-binding cassette sub-family G member 1 [K05679]
  101897724: ATP-binding cassette subfamily G member 4 isoform X1 [K05679]
  101897891: ATP-binding cassette sub-family G member 4 [K05679]
  101887291: ATP-binding cassette sub-family G member 4 [K05680]
  101894909: ATP-binding cassette sub-family G member 4 isoform X1 [K05680]
  E23 (101890903): uncharacterized protein LOC101890903 isoform X1 [K05681]
  101899158: ATP-binding cassette sub-family G member 5 [K05683]
  101892798: ATP-binding cassette sub-family G member 8 [K05684]
  131804779: ATP-binding cassette sub-family G member 8 [K05684]
